# Ccr8
Organism: Mus musculus (translated from human by orthology)
Identifier: P56484
Protein name: C-C chemokine receptor type 8

Regulation collected from pathway and interaction resources:
1. Ccl1 (C-C motif chemokine 1) activates Ccr8 [CellCall, CellChatDB, CellPhoneDB, CellTalkDB, DIP, DLRP, Fantom5, Guide2Pharma, HPMR, HPRD, ICELLNET, InnateDB, KEGG, KEGG-MEDICUS, Kirouac2010, Ramilowski2015, SIGNOR, STRING, Wang, connectomeDB2020, iTALK, scConnect; PMID 10419462, 11154210, 12645948, 12967681, 16221874, 9211859, 10910894, 11470772, 9469461, 9207005, 10699158]
2. Ccl17 activates Ccr8 [CellCall, CellTalkDB, DIP, DLRP, Fantom5, HPRD, Ramilowski2015, STRING, Wang, connectomeDB2020, iTALK; PMID 10699158, 12832759, 9521068, 10910894]
3. Ccl4 (C-C motif chemokine 4) activates Ccr8 [CellCall, CellTalkDB, DLRP, EMBRACE, Fantom5, HPRD, KEGG-MEDICUS, Ramilowski2015, Wang, connectomeDB2020, iTALK; PMID 9521068, 10699158]
4. Signalling regulators without a cited paper, each activates Ccr8: Ccl11, Ccl7 [Guide2Pharma, Wang]; Ccl12, Ccl3 [KEGG-MEDICUS, Wang]; Ccl19, Ccl20, Ccl21a, Ccl21b, Ccl22, Ccl24, Ccl25, Ccl26, Ccl27, Ccl27a, Ccl28, Ccl9, Cxcl1, Cxcl10, Cxcl12, Cxcl13, Cxcl14, Cxcl16, Cxcl2, Cxcl5, Cxcl9, Grk1, Grk2, Grk3, Grk4, Grk5, Grk6, Pf4, Ppbp, Xcl1 [Wang]